TRNA-queuosine biosynthesis in Hydrogenophaga pseudoflava

Class: tRNA modification. Proteins placed by automatic annotation (unreviewed entries).

Member: preQ1 synthase (EC 1.7.1.13). Genes: queF (HPF_04890, A0A4P6WU68)
  7-aminomethyl-7-carbaguanine + 2 NADP(+) = 7-cyano-7-carbaguanine + 2 NADPH + 3 H(+) [RHEA:13409]
Member: tRNA-guanosine(34) preQ1 transglycosylase (EC 2.4.2.29). Genes: tgt (HPF_02865, A0A4P6WT76)
  7-aminomethyl-7-carbaguanine + guanosine(34) in tRNA = 7-aminomethyl-7-carbaguanosine(34) in tRNA + guanine [RHEA:24104]
Member: S-adenosylmethionine:tRNA ribosyltransferase-isomerase (EC 2.4.99.17). Genes: queA (HPF_02905, A0A4P6WWF5)
  7-aminomethyl-7-carbaguanosine(34) in tRNA + S-adenosyl-L-methionine = epoxyqueuosine(34) in tRNA + adenine + L-methionine + 2 H(+) [RHEA:32155]
